One subsystem of YL32 (AGStecher/OMM12-Resource), a genome-scale metabolic model of Enterocloster clostridioformis: 18 reactions and 9 genes.

1. pyruvate:thiamin diphosphate acetaldehydetransferase (decarboxylating), EC 2.2.1.6, 4.1.3.18
   H+ + Pyruvate + TPP => CO2 + 2-Hydroxyethyl-ThPP  (cytosol)
   Genes: QQR02777_1 or QQR03117_1

2. Ethanol:NAD+ oxidoreductase, EC 1.1.1.1
   NAD + Ethanol <=> H+ + NADH + Acetaldehyde  (cytosol)
   Genes: QQR03842_1

3. Glycerol:NAD+ oxidoreductase, EC 1.1.1.1
   NAD + Glycerol <=> H+ + NADH + D-Glyceraldehyde  (cytosol)
   Genes: QQR02659_1 or QQR02731_1 or QQR02739_1 or QQR03842_1

4. Retinol:NAD+ oxidoreductase, EC 1.1.1.1
   NAD + Retinol <=> H+ + NADH + Retinal  (cytosol)
   Genes: QQR03842_1

5. Propane-1,3-diol:NAD+ 1-oxidoreductase, EC 1.1.1.1
   H+ + NADH + Propanal <=> NAD + Optal  (cytosol)
   Genes: QQQ99332_1 or QQR00277_1 or QQR02671_1 or QQR03842_1

6. Phenylethylalcohol:NAD+ oxidoreductase, EC 1.1.1.1
   NAD + 2-phenylethanol <=> H+ + NADH + alpha-Tolualdehyde  (cytosol)
   Genes: QQR03842_1

7. 4-Hydroxyphenylethanol:NAD+ oxidoreductase, EC 1.1.1.1
   NAD + Tyrosol <=> H+ + NADH + 4-Hydroxyphenylacetaldehyde  (cytosol)
   Genes: QQR03842_1

8. rxn03282, EC 1.1.1.1
   NAD + 5beta-Cholestane-3alpha,7alpha,26-triol <=> H+ + NADH + 3alpha,7alpha-Dihydroxy-5beta-cholestan-26-al  (cytosol)
   Genes: QQR03842_1

9. 3,4-Dihydroxyphenylethyleneglycol:NAD+ oxidoreductase, EC 1.1.1.1
   NAD + 3,4-Dihydroxyphenylethyleneglycol <=> H+ + NADH + 3,4-Dihydroxymandelaldehyde  (cytosol)
   Genes: QQR03842_1

10. 3-Methylbutanol:NAD(P) oxidoreductase, EC 1.1.1.1
   NAD + Isoamyl alcohol <=> H+ + NADH + 3-Methylbutanal  (cytosol)
   Genes: QQR03842_1

11. 1-hydroxymethylnaphthalene:NAD+ oxidoreductase, EC 1.1.1.1
   NAD + 1-Naphthalenemethanol <=> H+ + NADH + 1-Naphthaldehyde  (cytosol)
   Genes: QQR03842_1

12. (2-naphthyl)methanol:NAD+ oxidoreductase, EC 1.1.1.1
   NAD + (2-Naphthyl)methanol <=> H+ + NADH + 2-Naphthaldehyde  (cytosol)
   Genes: QQR03842_1

13. Trichloroethanol:NAD+ oxidoreductase, EC 1.1.1.1
   H+ + NADH + Chloral hydrate => H2O + NAD + Trichloroethanol  (cytosol)
   Genes: QQR03842_1

14. alcophosphamide:NAD+ oxidoreductase, EC 1.1.1.1
   H+ + NADH + Aldophosphamide <=> NAD + Alcophosphamide  (cytosol)
   Genes: QQR03842_1

15. 2-phenyl-1,3-propanediol monocarbamate:NAD+ oxidoreductase, EC 1.1.1.1
   NAD + 2-Phenyl-1,3-propanediol monocarbamate <=> H+ + NADH + 3-Carbamoyl-2-phenylpropionaldehyde  (cytosol)
   Genes: QQR03842_1

16. 4-hydroxy-5-phenyltetrahydro-1,3-oxazin-2-one:NAD+ oxidoreductase, EC 1.1.1.1
   NAD + 4-Hydroxy-5-phenyltetrahydro-1,3-oxazin-2-one <=> H+ + NADH + 5-Phenyl-1,3-oxazinane-2,4-dione  (cytosol)
   Genes: QQR03842_1

17. trans-3-Chloro-2-propene-1-ol:NAD+ oxidoreductase, EC 1.1.1.1
   NAD + trans-3-Chloro-2-propene-1-ol <=> H+ + NADH + 3-Chloroallyl aldehyde  (cytosol)
   Genes: QQR03842_1

18. cis-3-Chloro-2-propene-1-ol:NAD+ oxidoreductase, EC 1.1.1.1
   NAD + cis-3-Chloro-2-propene-1-ol <=> H+ + NADH + cis-3-Chloroallyl aldehyde  (cytosol)
   Genes: QQR03842_1

Genes: QQR02777_1, QQR03117_1, QQR03842_1, QQR02659_1, QQR02731_1, QQR02739_1, QQQ99332_1, QQR00277_1, QQR02671_1

Subsystem: L-methionine degradation III